# Medtr1g009613 targets

Organism: Medicago truncatula
Source: PlantRegMap
Method: promoter motif matches that lie in conserved elements or pass the FunTFBS conservation filter

Targets with a functional binding site (FunTFBS) (28):
Medtr4g027870, Medtr8g037220, Medtr4g043630, Medtr7g082540, Medtr2g094180, Medtr2g023730, Medtr1g031150, Medtr1g103700, Medtr1g019130, Medtr3g104740, Medtr4g134510, Medtr7g086770, Medtr5g099130, Medtr3g006670, Medtr4g088860, Medtr4g061300, Medtr2g091235, Medtr7g080230, Medtr2g080260, Medtr2g096080, Medtr8g105630, Medtr6g027480, Medtr3g099500, Medtr1g032290, Medtr3g011360,
Medtr1g012010, Medtr2g033110, Medtr4g126920

Targets with a motif in a conserved element (67):
Medtr4g033400 Medtr0276s0010 Medtr3g011300 Medtr8g088440 Medtr3g077860 Medtr1g029690 Medtr8g087540 Medtr5g035090 Medtr2g010710 Medtr3g089540 Medtr6g033010 Medtr3g106485 Medtr1g104850 Medtr3g065490 Medtr6g078990 Medtr1g112510 Medtr0002s0750 Medtr1g115515 Medtr2g017710 Medtr4g017640 Medtr1g053470 Medtr5g079840 Medtr8g008740 Medtr3g098390 Medtr3g086320
Medtr7g081695 Medtr3g034110 Medtr5g098280 Medtr2g104800 Medtr6g472310 Medtr1g024175 Medtr5g064840 Medtr1g115520 Medtr6g082920 Medtr8g432450 Medtr3g056700 Medtr8g099035 Medtr1g110570 Medtr7g098280 Medtr4g485530 Medtr0398s0030 Medtr3g108320 Medtr8g432490 Medtr7g074240 Medtr3g019340 Medtr1g088480 Medtr6g472250 Medtr1g043220 Medtr2g015270 Medtr1g115900
Medtr5g031900 Medtr5g094520 Medtr7g009440 Medtr2g017800 Medtr5g031890 Medtr2g008850 Medtr7g087130 Medtr3g080090 Medtr4g011030 Medtr3g463300 Medtr2g100540 Medtr5g039050 Medtr4g078840 Medtr4g019720 Medtr1g056350 Medtr8g028215 Medtr2g034125
